Pathway: Sulfur metabolism - Bacillus cereus biovar anthracis CI
KEGG pathway bal00920
Organism: Bacillus cereus biovar anthracis CI (Prokaryotes > Bacteria > Bacilli > Bacillus)
Genes are placed on KEGG's reference pathway by orthology. The organism may not use every step.
Class: Metabolism > Energy metabolism

Sulfur is an essential element for life and the metabolism of organic sulfur compounds plays an important role in the global sulfur cycle. Sulfur occurs in various oxidation states ranging from +6 in sulfate to -2 in sulfide (H2S). Sulfate reduction can occur in both an energy consuming assimilatory pathway and an energy producing dissimilatory pathway. The assimilatory pathway, which is found in a wide range of organisms, produces reduced sulfur compounds for the biosynthesis of S-containing amino acids and does not lead to direct excretion of sulfide. In the dissimilatory pathway, which is restricted to obligatory anaerobic bacterial and archaeal lineages, sulfate (or sulfur) is the terminal electron acceptor of the respiratory chain producing large quantities of inorganic sulfide. Both pathways start from the activation of sulfate by reaction with ATP to form adenylyl sulfate (APS). In the assimilatory pathway APS is converted to 3'-phosphoadenylyl sulfate (PAPS) and then reduced to sulfite, and sulfite is further reduced to sulfide by the assimilatory sulfite reductase. In the dissimilatory pathway APS is directly reduced to sulfite, and sulfite is further reduced to sulfide by the dissimilatory sulfite reductase. The capacity for oxidation of sulfur is quite widespread among bacteria and archaea, comprising phototrophs and chemolithoautotrophs. The SOX (sulfur-oxidation) system is a well-known sulfur oxidation pathway and is found in both photosynthetic and non-photosynthetic sulfur-oxidizing bacteria. Green sulfur bacteria and purple sulfur bacteria carry out anoxygenic photosynthesis with reduced sulfur compounds such as sulfide and elemental sulfur, as well as thiosulfate (in some species with the SOX system), as the electron donor for photoautotrophic growth. In some chemolithoautotrophic sulfur oxidizers (such as Thiobacillus denitrificans), it has been suggested that dissimilatory sulfur reduction enzymes operate in the reverse direction, forming a sulfur oxidation pathway from sulfite to APS and then to sulfate.

## Cysteine biosynthesis, serine => cysteine (module M00021, complete in this genome)
(1) L-Serine => O-Acetyl-L-serine. L-Serine + Acetyl-CoA <=> O-Acetyl-L-serine + CoA (R00586, EC 2.3.1.30). Catalysed by serine O-acetyltransferase: cysE (BACI_c01150).
(2) O-Acetyl-L-serine + Hydrogen sulfide => L-Cysteine. O-Acetyl-L-serine + Hydrogen sulfide <=> L-Cysteine + Acetate (R00897, EC 2.5.1.47). Catalysed by cysteine synthase: cysK1 (BACI_c00790), cysK2 (BACI_c18210).

## Assimilatory sulfate reduction, sulfate => H2S (module M00176, partly present)
(1) Sulfate <=> Adenylyl sulfate. ATP + Sulfate <=> Diphosphate + Adenylyl sulfate (R00529, EC 2.7.7.4). Catalysed by sulfate adenylyltransferase: sat (BACI_c14630).
(2) Adenylyl sulfate => 3'-Phosphoadenylyl sulfate. ATP + Adenylyl sulfate <=> ADP + 3'-Phosphoadenylyl sulfate (R00509, EC 2.7.1.25). Catalysed by adenylylsulfate kinase: BACI_c14640.
(3) 3'-Phosphoadenylyl sulfate => Sulfite. Thioredoxin + 3'-Phosphoadenylyl sulfate <=> Thioredoxin disulfide + Sulfite + Adenosine 3',5'-bisphosphate (R02021, EC 1.8.4.8). Catalysed by phosphoadenosine phosphosulfate reductase: cysH (BACI_c14620).
(4) Sulfite <=> Hydrogen sulfide. Hydrogen sulfide + 3 NADP+ + 3 H2O <=> Sulfite + 3 NADPH + 3 H+ (R00858, EC 1.8.1.2). Catalysed by sulfite reductase (NADPH) flavoprotein alpha-component: cysJ (BACI_c47530).

## Further reactions
3'-Phosphoadenylyl sulfate => Adenylyl sulfate. 3'-Phosphoadenylyl sulfate + H2O <=> Adenylyl sulfate + Orthophosphate (R00508, EC 3.1.3.7). Catalysed by bifunctional oligoribonuclease and PAP phosphatase NrnA: BACI_c45990.
O-Succinyl-L-homoserine + Hydrogen sulfide => Succinate + L-Homocysteine. O-Succinyl-L-homoserine + Hydrogen sulfide <=> L-Homocysteine + Succinate (R01288, EC 2.5.1.48). Catalysed by cystathionine gamma-synthase: BACI_c42240.
L-Homocysteine => Hydrogen sulfide. L-Homocysteine + H2O <=> Hydrogen sulfide + Ammonia + 2-Oxobutanoate (R01283, EC 4.4.1.2). Catalysed by cystathionine gamma-lyase / homocysteine desulfhydrase: metC2 (BACI_c43580).
Hydrogen sulfide => Polysulfide. n Hydrogen sulfide + n Quinone <=> Polysulfide + n Hydroquinone (R10152, EC 1.8.5.4). Catalysed by sulfide:quinone oxidoreductase: BACI_c25080.
Thiosulfate => Sulfite. Thiosulfate + Cyanide ion <=> Sulfite + Thiocyanate (R01931, EC 2.8.1.1). Catalysed by thiosulfate/3-mercaptopyruvate sulfurtransferase: BACI_c16180.
L-Homoserine => O-Succinyl-L-homoserine. Succinyl-CoA + L-Homoserine <=> CoA + O-Succinyl-L-homoserine (R01777, EC 2.3.1.46). Catalysed by homoserine O-acetyltransferase/O-succinyltransferase: metX (BACI_c47290); homoserine O-succinyltransferase/O-acetyltransferase: metA (BACI_c54000).
Alkanesulfonate => Sulfite. Alkanesulfonate + Reduced FMN + Oxygen <=> Aldehyde + FMN + Sulfite + H2O (R07210, EC 1.14.14.5). Catalysed by alkanesulfonate monooxygenase: ssuD (BACI_c28750).
Methanesulfonic acid => Sulfite. Methanesulfonic acid + Reduced FMN + Oxygen <=> FMN + Sulfite + H2O + Formaldehyde (R10206, EC 1.14.14.34, 1.14.14.5). Catalysed by alkanesulfonate monooxygenase: ssuD.

## Other genes on the map
ssuA (BACI_c28770): alkanesulfonates-binding protein [K15553]
ssuC (BACI_c28760): alkanesulfonates transport system permease; sulfonate ABC transporter, permease [K15554]
ssuB (BACI_c28780): alkanesulfonates transport ATP-binding protein [K15555; EC 7.6.2.14]

## Modules complete in this genome
Cysteine biosynthesis, serine => cysteine (M00021)
